MapMan bin: RNA biosynthesis > RNA polymerase II-dependent transcription > transcription initiation > SNAP snRNA transcription factor complex > component SNAPC1
Species: Olea europaea
Database: MapMan bin assignment (PLAZA 5.0)
Identifier: 15.3.3.7.1
Parent bin: RNA biosynthesis > RNA polymerase II-dependent transcription > transcription initiation > SNAP snRNA transcription factor complex

Genes assigned to this bin (2):
- Oeu032455.1
- Oeu032454.1
